EMBL GEMs Brevefilum fermentans: Fatty acid synthesis
Organism: Brevefilum fermentans
4 reactions.
The model file names no subsystems; reactions are grouped by the subsystem or pathway that their identifiers have in BiGG, VMH, KEGG or MetaCyc, so a group may be only a fragment of its pathway.

reaction | equation | compartment | EC | gene rule | PMID
C100SN: Fatty acid biosynthesis (n-C10:0) | Acetoacetyl-ACP + 11 H+ + 3 Malonyl-[acyl-carrier protein] + 8 NADPH => 3 Acyl carrier protein + 3 CO2 + Decanoyl-ACP (n-C10:0ACP) + 4 H2O + 8 NADP+ | cytosol | - | - | -
FASC120ACP: Fatty acid biosynthesis (n-C12:0) | Decanoyl-ACP (n-C10:0ACP) + 3 H+ + Malonyl-[acyl-carrier protein] + 2 NADPH => Acyl carrier protein + CO2 + Dodecanoyl-ACP (n-C12:0ACP) + H2O + 2 NADP+ | cytosol | - | - | -
FASC141ACP: Fatty acid biosynthesis (n-C14:1) | Dodecanoyl-ACP (n-C12:0ACP) + 2 H+ + Malonyl-[acyl-carrier protein] + NADPH => Acyl carrier protein + CO2 + H2O + NADP+ + Cis-tetradec-7-enoyl-[acyl-carrier protein] (n-C14:1) | cytosol | - | - | -
FASC200ACP: Fatty acid biosynthesis (n-C20:0) | 3 H+ + Malonyl-[acyl-carrier protein] + 2 NADPH + Octadecanoyl-ACP (n-C18:0ACP) => Acyl carrier protein + CO2 + H2O + 2 NADP+ + Eicosanoyl-ACP (n-C20:0) | cytosol | - | - | -